# Mitophagy - animal - Rhagoletis zephyria (snowberry fruit fly)
KEGG pathway rze04137
Organism: Rhagoletis zephyria (snowberry fruit fly) (Eukaryotes > Animals > Insects > Diptera)
The steps and any description are KEGG's general ones. This genome's genes are matched to them by orthology.
Class: Cellular Processes > Transport and catabolism

Mitochondria act as the energy powerhouse of the cell, and are essential for eukaryotic cells to grow and function normally. However, deleterious byproducts of oxidative phosphorylation process called reactive oxidative species (ROS) lead to mitochondrial dysfunction. If the damage is too excessive to be repaired, such mitochondria are selectively recognized and targeted for degradation by a specific mode of autophagy, termed mitophagy. The loss of the mitochondrial membrane potential can induce mitophagy, involving the kinase PINK1 and the E3 ligase Parkin. PINK1 serves as the sensor for the mitochondrial depolarization and recruits Parkin, followed by ubiquitin-dependent recruitment of mitophagy receptors. There are also several PINK1/Parkin-independent mitophagy pathways, in which a group of LIR-containing receptors are required in response to different stimuli. Mitophagy contributes to the maintenance of a healthy mitochondrial network and the prevention of programmed cell death.

## Interactions and regulation (reference wiring, genes placed by orthology)
Smurf/108366817 [SMURF] activates the complex of RpS27A group (RpS27A, 108367178 [RP-L40e], 108381209 [RP-L40e], 108382741 [RP-S27Ae], 108357389 [UBB], 108358653 [UBB_C]) + Marf group (Marf, Miro, zda, Tom70, 108374765 [MFN2], 108377434 [RHOT1]) by ubiquitination.
108367395 [MARCH5]/108363474 [MARCH5] activates the complex of RpS27A group + Marf group by ubiquitination.
The complex of 108368442 [TOM40]/108378112 [TOM40] + Tom70 + 108382613 [TOM20] + Tom7 activates 108374689 [SIAH1], 108372864 [ARIH1]/108354450 [ARIH1] and Atg6/108377870 [BECN].
The complex of 108368442 [TOM40]/108378112 [TOM40] + Tom70 + 108382613 [TOM20] + Tom7 activates park by phosphorylation.
108372864 [ARIH1]/108354450 [ARIH1] activates the complex of RpS27A group + Marf group by ubiquitination.
108374689 [SIAH1] activates the complex of RpS27A group + Marf group by ubiquitination.
park activates the complex of RpS27A group + Marf group by ubiquitination.
park inhibits Marf/108374765 [MFN2].
Marf/108374765 [MFN2] binds Opa1.
HUWE1/108374627 [HUWE1] activates the complex of RpS27A group + Marf group by ubiquitination.
Mul1 activates the complex of RpS27A group + Marf group by ubiquitination.
Usp8 activates park.
Usp30 inhibits Marf group.
CkIIalpha/CkIIbeta inhibits 108362167 [FUNDC1] by phosphorylation.
108362167 [FUNDC1] binds 108380262 [GABARAP]/LOC108364758.
Src64B/108372874 [SRC] inhibits 108362167 [FUNDC1] by phosphorylation.
Pgam5/108378217 [PGAM5] inhibits 108362167 [FUNDC1] by dephosphorylation.
BNIP3 binds 108380262 [GABARAP]/LOC108364758.
PEK activates eIF2alpha/108376157 [EIF2S1] by phosphorylation.
bsk/108355338 [JNK] activates Jra by phosphorylation.
zda binds 108380262 [GABARAP]/LOC108364758.
Mul1 binds 108380262 [GABARAP]/LOC108364758.
108366060 [SAM50] binds 108380262 [GABARAP]/LOC108364758.
Phb2/108367935 [PHB2]/108355226 [PHB2] binds 108380262 [GABARAP]/LOC108364758.
LOC108360118/LOC108372554 binds 108380262 [GABARAP]/LOC108364758.
Rabex-5 activates Rab5/108358561 [RAB5B]/108372420 [RAB5C].
The complex of Mon1 + Ccz1/108372448 [CCZ1] activates 108363393 [RAB7A]/108374031 [RAB7A].
108369075 [FIS1] activates Tbc1d15-17.
Tbc1d15-17 activates 108363393 [RAB7A]/108374031 [RAB7A].

## Genes
Tom7 (108354122): mitochondrial import receptor subunit TOM7 homolog [K17771]
108368442: mitochondrial import receptor subunit TOM40 homolog 1-like [K11518]
108378112: mitochondrial import receptor subunit TOM40 homolog 1 [K11518]
108382613: mitochondrial import receptor subunit TOM20 homolog [K17770]
Tom70 (108373182): mitochondrial import receptor subunit TOM70 [K17768]
park (108353944): E3 ubiquitin-protein ligase parkin [K04556; EC 2.3.2.31]
108367395: E3 ubiquitin-protein ligase MARCH5 [K10660; EC 2.3.2.27]
108363474: E3 ubiquitin-protein ligase MARCH5-like [K10660; EC 2.3.2.27]
108366817: E3 ubiquitin-protein ligase SMURF1-like [K04678; EC 2.3.2.26]
Smurf (108363130): E3 ubiquitin-protein ligase Smurf1 [K04678; EC 2.3.2.26]
Mul1 (108365506): mitochondrial ubiquitin ligase activator of nfkb 1 [K15688; EC 2.3.2.27]
HUWE1 (108362310): E3 ubiquitin-protein ligase HUWE1 isoform X1 [K10592; EC 2.3.2.26]
108374627: E3 ubiquitin-protein ligase HUWE1-like [K10592; EC 2.3.2.26]
108374689: E3 ubiquitin-protein ligase sina [K04506; EC 2.3.2.27]
108372864: E3 ubiquitin-protein ligase ARIH1-like [K11968; EC 2.3.2.31]
108354450: protein ariadne-1 [K11968; EC 2.3.2.31]
Marf (108364485): transmembrane GTPase Marf isoform X1 [K06030; EC 3.6.5.-]
108374765: mitofusin-2-like [K06030; EC 3.6.5.-]
108377434: mitochondrial Rho GTPase 1-like [K07870; EC 3.6.5.-]
Miro (108363878): mitochondrial Rho GTPase isoform X1 [K07870; EC 3.6.5.-]
108367178: ubiquitin-60S ribosomal protein L40-like [K02927]
108381209: ubiquitin-60S ribosomal protein L40 [K02927]
108382741: ubiquitin-40S ribosomal protein S27a [K02977]
RpS27A (108359003): ubiquitin-40S ribosomal protein S27a [K02977]
108357389: polyubiquitin-B [K04551]
108358653: polyubiquitin-C [K08770]
IKKepsilon (108358749): serine/threonine-protein kinase TBK1 [K05410; EC 2.7.11.10]
108380262: gamma-aminobutyric acid receptor-associated protein-like [K08341]
LOC108364758 (108364758): gamma-aminobutyric acid receptor-associated protein [K08341]
108377870: beclin-1-like [K08334]
Atg6 (108358714): beclin-1-like protein [K08334]
Usp8 (108359366): ubiquitin carboxyl-terminal hydrolase 8 isoform X1 [K11839; EC 3.4.19.12]
Usp30 (108362506): ubiquitin carboxyl-terminal hydrolase 30 homolog [K11851; EC 3.4.19.12]
108378217: serine/threonine-protein phosphatase PGAM5, mitochondrial-like [K15637; EC 3.1.3.16]
Pgam5 (108365580): serine/threonine-protein phosphatase Pgam5, mitochondrial isoform X1 [K15637; EC 3.1.3.16]
CkIIalpha (108357942): casein kinase II subunit alpha [K03097; EC 2.7.11.1]
CkIIbeta (108366107): casein kinase II subunit beta isoform X1 [K03115]
108372874: tyrosine-protein kinase Src-2-like [K05704; EC 2.7.10.2]
Src64B (108373011): tyrosine-protein kinase Src64B [K05704; EC 2.7.10.2]
108362167: FUN14 domain-containing protein 1 isoform X1 [K17986]
BNIP3 (108379232): BCL2/adenovirus E1B 19 kDa protein-interacting protein 3 [K15464]
zda (108360616): peptidyl-prolyl cis-trans isomerase FKBP8 [K09574; EC 5.2.1.8]
108366060: SAM50-like protein CG7639 [K07277]
108367935: prohibitin-2-like [K17081]
Phb2 (108379039): prohibitin-2 isoform X1 [K17081]
108355226: prohibitin-2-like [K17081]
LOC108360118 (108360118): metaxin-2 isoform X1 [K17776]
LOC108372554 (108372554): metaxin-1 homolog isoform X1 [K17776]
PEK (108363823): eukaryotic translation initiation factor 2-alpha kinase isoform X1 [K08860; EC 2.7.11.1]
108376157: eukaryotic translation initiation factor 2 subunit 1-like [K03237]
eIF2alpha (108359815): eukaryotic translation initiation factor 2 subunit 1 [K03237]
bsk (108368513): stress-activated protein kinase JNK [K04440; EC 2.7.11.24]
108355338: LOW QUALITY PROTEIN: stress-activated protein kinase JNK-like [K04440; EC 2.7.11.24]
Jra (108372977): transcription factor AP-1 [K04448]
108377251: GTPase HRas [K07827]
108368543: ras-like protein 1 [K07827]
Ras64B (108372834): ras-like protein 2 [K07830]
108380259: forkhead box protein O-like [K09408]
108381433: forkhead box protein O-like [K09408]
foxo (108362202): forkhead box protein O isoform X1 [K09408]
Rabex-5 (108364316): rab5 GDP/GTP exchange factor isoform X1 [K20131]
108358561: ras-related protein Rab-5B-like [K07888]
Rab5 (108359696): ras-related protein Rab-5B [K07888, K07889]
108372420: ras-related protein Rab-22A-like [K07889]
Mon1 (108374815): vacuolar fusion protein MON1 homolog A [K20195]
108372448: vacuolar fusion protein CCZ1 homolog [K27045]
Ccz1 (108363160): vacuolar fusion protein CCZ1 homolog [K27045]
108363393: ras-related protein Rab-7a [K07897; EC 3.6.5.2]
108374031: ras-related protein Rab-7a-like [K07897; EC 3.6.5.2]
Tbc1d15-17 (108365747): TBC1 domain family member 15 isoform X1 [K20168]
108369075: mitochondrial fission 1 protein-like [K17969]
Opa1 (108373002): dynamin-like 120 kDa protein, mitochondrial isoform X1 [K17079; EC 3.6.5.5]
LOC108359787 (108359787): transitional endoplasmic reticulum ATPase TER94-like [K13525]
LOC108372228 (108372228): transitional endoplasmic reticulum ATPase TER94 [K13525]
108375069: transitional endoplasmic reticulum ATPase-like [K13525]
